Organism: Kazachstania africana CBS 2517. Proteins placed by automatic annotation (unreviewed entries).

Sub-pathway: lanosterol from farnesyl diphosphate
Step 1 of 3: squalene synthase (EC 2.5.1.21). Genes: KAFR0L01990 (KAFR_0L01990, H2B2G0)
  2 (2E,6E)-farnesyl diphosphate + NADPH + H(+) = squalene + 2 diphosphate + NADP(+) [RHEA:32295]
  2 (2E,6E)-farnesyl diphosphate + NADH + H(+) = squalene + 2 diphosphate + NAD(+) [RHEA:32299]
Step 2 of 3: squalene monooxygenase (EC 1.14.14.17). Genes: KAFR0D01720 (KAFR_0D01720, H2ATW9)
  squalene + reduced [NADPH--hemoprotein reductase] + O2 = (S)-2,3-epoxysqualene + oxidized [NADPH--hemoprotein reductase] + H2O + H(+) [RHEA:25282]

Pathway: lanosterol biosynthesis (terpene metabolism) in Kazachstania africana CBS 2517.
